Tetrahydrofolate interconversion in Pseudohalioglobus sediminis

Class: One-carbon metabolism. Proteins placed by automatic annotation (unreviewed entries).

Member: glycine hydroxymethyltransferase (EC 2.1.2.1). Genes: glyA (F0M18_16740, A0A5B0WPC1)
  (6R)-5,10-methylene-5,6,7,8-tetrahydrofolate + glycine + H2O = (6S)-5,6,7,8-tetrahydrofolate + L-serine [RHEA:15481]
Member: methylenetetrahydrofolate reductase (NADH) (EC 1.5.1.54); methylenetetrahydrofolate reductase [NAD(P)H] (EC 1.5.1.20). Genes: metF (F0M18_11420, A0A5B0WVJ1)
  (6S)-5-methyl-5,6,7,8-tetrahydrofolate + NAD(+) = (6R)-5,10-methylene-5,6,7,8-tetrahydrofolate + NADH + H(+) [RHEA:19821]
Member: formate--tetrahydrofolate ligase (EC 6.3.4.3). Genes: fhs (F0M18_18295, A0A5B0WPD2)
  (6S)-5,6,7,8-tetrahydrofolate + formate + ATP = (6R)-10-formyltetrahydrofolate + ADP + phosphate [RHEA:20221]
Member: methylenetetrahydrofolate dehydrogenase (NADP(+)) (EC 1.5.1.5); methenyltetrahydrofolate cyclohydrolase (EC 3.5.4.9). Genes: folD (F0M18_00020, A0A5B0X6B9)
  (6R)-5,10-methylene-5,6,7,8-tetrahydrofolate + NADP(+) = (6R)-5,10-methenyltetrahydrofolate + NADPH [RHEA:22812]
  (6R)-5,10-methenyltetrahydrofolate + H2O = (6R)-10-formyltetrahydrofolate + H(+) [RHEA:23700]
